Type X secretion system in Alkalicoccobacillus gibsonii FJAT-10019

Genome GCA_001719185.1 (Bacilli); 1 of 6 orthologous groups present.

- ChiX, Type X secretion system peptidoglycan hydrolase component ChiX (COG6078): BGM20_16455 (AOL32086.1, 167 aa)
Not found in this genome: ChiW (COG6077), ChiY (COG6079), ChiZ (COG6080), LydA (COG6081), ZliS (COG3926)
